Organism: Daucus carota
Source: MapMan bin assignment (PLAZA 5.0)

Genes assigned to this bin (6):
DCAR_004887 DCAR_016644 DCAR_017101 DCAR_027823 DCAR_027824 DCAR_030872

MapMan bin: Lipid metabolism > phytosterol biosynthesis > phytosterol esterification > acyl-CoA:cholesterol acyltransferase
Identifier: 5.5.4.2
Parent bin: Lipid metabolism > phytosterol biosynthesis > phytosterol esterification
